Organism: Methylobacterium pseudosasicola. Proteins placed by automatic annotation (unreviewed entries).

Sub-pathway: D-ribose 5-phosphate from D-ribulose 5-phosphate (non-oxidative stage)
Step 1 of 1: ribose-5-phosphate isomerase (EC 5.3.1.6). Genes: rpiA (SAMN05192568_101115, A0A1I4KMB4)
  aldehydo-D-ribose 5-phosphate = D-ribulose 5-phosphate [RHEA:14657]

Sub-pathway: D-glyceraldehyde 3-phosphate and beta-D-fructose 6-phosphate from D-ribose 5-phosphate and D-xylulose 5-phosphate (non-oxidative stage)
Step 2 of 3: transaldolase (EC 2.2.1.2). Genes: tal (SAMN05192568_1004164, A0A1I4HCL3), tal (SAMN05192568_1006132, A0A1I4IGJ4)
  D-sedoheptulose 7-phosphate + D-glyceraldehyde 3-phosphate = D-erythrose 4-phosphate + beta-D-fructose 6-phosphate [RHEA:17053]

Sub-pathway: D-ribulose 5-phosphate from D-glucose 6-phosphate (oxidative stage)
Step 1 of 3: glucose-6-phosphate dehydrogenase (NADP(+)) (EC 1.1.1.49); glucose-6-phosphate dehydrogenase [NAD(P)(+)] (EC 1.1.1.363). Genes: zwf (SAMN05192568_1002219, A0A1I4G8C2), zwf (SAMN05192568_1009114, A0A1I4K3E0)
  D-glucose 6-phosphate + NADP(+) = 6-phospho-D-glucono-1,5-lactone + NADPH + H(+) [RHEA:15841]
Step 2 of 3: 6-phosphogluconolactonase (EC 3.1.1.31). Genes: pgl (SAMN05192568_1006130, A0A1I4IGG6)
  6-phospho-D-glucono-1,5-lactone + H2O = 6-phospho-D-gluconate + H(+) [RHEA:12556]

Not placed at a step:
Other members. Genes: SAMN05192568_1006131 (A0A1I4IG88)

Pathway: pentose phosphate pathway (carbohydrate degradation) in Methylobacterium pseudosasicola.
